MapMan bin: RNA biosynthesis > organelle machinery > RNA polymerase activities > plastid-encoded RNA polymerase (PEP) complex > essential co-factor components > component PAP6/FLN1
Species: Oryza sativa ssp. japonica
Database: MapMan bin assignment (PLAZA 5.0)
Identifier: 15.6.1.2.2.6
Parent bin: RNA biosynthesis > organelle machinery > RNA polymerase activities > plastid-encoded RNA polymerase (PEP) complex > essential co-factor components

Genes assigned to this bin (1):
- LOC4324805 (fructokinase-like 1, chloroplastic)
